Valine, leucine and isoleucine biosynthesis - Runella sp. SP2
KEGG pathway rup00290
Organism: Runella sp. SP2 (Prokaryotes > Bacteria > Bacteroidota > Runella)
Genes are placed on KEGG's reference pathway by orthology. The organism may not use every step.
Class: Metabolism > Amino acid metabolism

[Valine/isoleucine biosynthesis, pyruvate => valine / 2-oxobutanoate => isoleucine (module M00019, complete in this genome)]
(1) Pyruvate => (S)-2-Acetolactate. (S)-2-Acetolactate + CO2 <=> 2 Pyruvate (R00226, EC 2.2.1.6). Catalysed by acetolactate synthase I/II/III large subunit: ilvB (DTQ70_28590); acetolactate synthase I/III small subunit: ilvN (DTQ70_28585).
(2) (S)-2-Acetolactate <=> 3-Hydroxy-3-methyl-2-oxobutanoic acid (R05071, EC 1.1.1.86). Catalysed by ketol-acid reductoisomerase: ilvC (DTQ70_28570).
(3) 3-Hydroxy-3-methyl-2-oxobutanoic acid <=> (R)-2,3-Dihydroxy-3-methylbutanoate. (R)-2,3-Dihydroxy-3-methylbutanoate + NADP+ <=> 3-Hydroxy-3-methyl-2-oxobutanoic acid + NADPH + H+ (R04440, EC 1.1.1.86). Catalysed by ketol-acid reductoisomerase: ilvC.
- Alternative to steps 2-3: (S)-2-Acetolactate => (R)-2,3-Dihydroxy-3-methylbutanoate. (R)-2,3-Dihydroxy-3-methylbutanoate + NADP+ <=> (S)-2-Acetolactate + NADPH + H+ (R04439, EC 1.1.1.86). Catalysed by ketol-acid reductoisomerase: ilvC.
(4) (R)-2,3-Dihydroxy-3-methylbutanoate => 3-Methyl-2-oxobutanoic acid. (R)-2,3-Dihydroxy-3-methylbutanoate <=> 3-Methyl-2-oxobutanoic acid + H2O (R04441, EC 4.2.1.9). Catalysed by dihydroxy-acid dehydratase: ilvD (DTQ70_28605).
(5) 3-Methyl-2-oxobutanoic acid => L-Valine. L-Valine + 2-Oxoglutarate <=> 3-Methyl-2-oxobutanoic acid + L-Glutamate (R01214, EC 2.6.1.42). Catalysed by branched-chain amino acid aminotransferase: DTQ70_24200, DTQ70_29550.
(6) New starting compound: 2-Oxobutanoate => (S)-2-Aceto-2-hydroxybutanoate. Pyruvate + 2-Oxobutanoate <=> (S)-2-Aceto-2-hydroxybutanoate + CO2 (R08648, EC 2.2.1.6). Catalysed by acetolactate synthase I/II/III large subunit: ilvB; acetolactate synthase I/III small subunit: ilvN.
(7) (S)-2-Aceto-2-hydroxybutanoate <=> (R)-3-Hydroxy-3-methyl-2-oxopentanoate (R05069, EC 1.1.1.86). Catalysed by ketol-acid reductoisomerase: ilvC.
(8) (R)-3-Hydroxy-3-methyl-2-oxopentanoate <=> (R)-2,3-Dihydroxy-3-methylpentanoate. (R)-2,3-Dihydroxy-3-methylpentanoate + NADP+ <=> (R)-3-Hydroxy-3-methyl-2-oxopentanoate + NADPH + H+ (R05068, EC 1.1.1.86). Catalysed by ketol-acid reductoisomerase: ilvC.
(9) (R)-2,3-Dihydroxy-3-methylpentanoate => (S)-3-Methyl-2-oxopentanoic acid. (R)-2,3-Dihydroxy-3-methylpentanoate <=> (S)-3-Methyl-2-oxopentanoic acid + H2O (R05070, EC 4.2.1.9). Catalysed by dihydroxy-acid dehydratase: ilvD.
(10) (S)-3-Methyl-2-oxopentanoic acid => L-Isoleucine. L-Isoleucine + 2-Oxoglutarate <=> (S)-3-Methyl-2-oxopentanoic acid + L-Glutamate (R02199, EC 2.6.1.42). Catalysed by branched-chain amino acid aminotransferase: DTQ70_24200, DTQ70_29550.

[Isoleucine biosynthesis, pyruvate => 2-oxobutanoate (module M00535, complete in this genome)]
(1) Pyruvate => (R)-2-Methylmalate. Acetyl-CoA + Pyruvate + H2O <=> (R)-2-Methylmalate + CoA (R07399, EC 2.3.3.21). Catalysed by (R)-citramalate synthase: DTQ70_28530.
(2) (R)-2-Methylmalate => 2-Methylmaleate. (R)-2-Methylmalate <=> 2-Methylmaleate + H2O (R03896, EC 4.2.1.35). Catalysed by 3-isopropylmalate/(R)-2-methylmalate dehydratase large subunit: leuC (DTQ70_28540); 3-isopropylmalate/(R)-2-methylmalate dehydratase small subunit: leuD (DTQ70_28535).
(3) 2-Methylmaleate => D-erythro-3-Methylmalate. 2-Methylmaleate + H2O <=> D-erythro-3-Methylmalate (R03898, EC 4.2.1.35). Catalysed by 3-isopropylmalate/(R)-2-methylmalate dehydratase large subunit: leuC; 3-isopropylmalate/(R)-2-methylmalate dehydratase small subunit: leuD.
(4) D-erythro-3-Methylmalate => 2-Oxobutanoate. 2-Oxobutanoate + CO2 + NADH + H+ <=> D-erythro-3-Methylmalate + NAD+ (R00994, EC 1.1.1.85). Catalysed by 3-isopropylmalate dehydrogenase: leuB (DTQ70_28520).

[Leucine biosynthesis, 2-oxoisovalerate => 2-oxoisocaproate (module M00432, complete in this genome)]
(1) 3-Methyl-2-oxobutanoic acid + Acetyl-CoA => alpha-Isopropylmalate. alpha-Isopropylmalate + CoA <=> Acetyl-CoA + 3-Methyl-2-oxobutanoic acid + H2O (R01213, EC 2.3.3.13). Catalysed by 2-isopropylmalate synthase: DTQ70_29685.
(2) alpha-Isopropylmalate <=> (2R,3S)-3-Isopropylmalate. alpha-Isopropylmalate <=> 2-Isopropylmaleate + H2O (R03968, EC 4.2.1.33). Catalysed by 3-isopropylmalate/(R)-2-methylmalate dehydratase large subunit: leuC; 3-isopropylmalate/(R)-2-methylmalate dehydratase small subunit: leuD. Then: (2R,3S)-3-Isopropylmalate <=> 2-Isopropylmaleate + H2O (R04001, EC 4.2.1.33). Catalysed by 3-isopropylmalate/(R)-2-methylmalate dehydratase large subunit: leuC; 3-isopropylmalate/(R)-2-methylmalate dehydratase small subunit: leuD.
(3) (2R,3S)-3-Isopropylmalate => 4-Methyl-2-oxopentanoate. (2R,3S)-3-Isopropylmalate + NAD+ <=> (2S)-2-Isopropyl-3-oxosuccinate + NADH + H+ (R04426, EC 1.1.1.85). Catalysed by 3-isopropylmalate dehydrogenase: leuB. Then: 4-Methyl-2-oxopentanoate + CO2 <=> (2S)-2-Isopropyl-3-oxosuccinate (R01652). Non-enzymatic.

[Further reactions]
- L-Threonine => 2-Oxobutanoate. L-Threonine <=> 2-Oxobutanoate + Ammonia (R00996, EC 4.3.1.19). Catalysed by threonine dehydratase: ilvA (DTQ70_28565).
- 3-Methyl-2-oxobutanoic acid <=> L-Valine. L-Valine + Pyruvate <=> 3-Methyl-2-oxobutanoic acid + L-Alanine (R01215, EC 2.6.1.66). Catalysed by alanine-synthesizing transaminase: DTQ70_09875.
- L-Leucine <=> 4-Methyl-2-oxopentanoate. L-Leucine + 2-Oxoglutarate <=> 4-Methyl-2-oxopentanoate + L-Glutamate (R01090, EC 2.6.1.42). Catalysed by branched-chain amino acid aminotransferase: DTQ70_24200, DTQ70_29550.

[Modules complete in this genome]
- Valine/isoleucine biosynthesis, pyruvate => valine / 2-oxobutanoate => isoleucine (M00019)
- Isoleucine biosynthesis, pyruvate => 2-oxobutanoate (M00535)
- Isoleucine biosynthesis, threonine => 2-oxobutanoate => isoleucine (M00570)
- Leucine biosynthesis, 2-oxoisovalerate => 2-oxoisocaproate (M00432)
